long chain fatty acid ester synthesis (engineered) in Enterocloster clostridioformis
Subsystem of YL32 (AGStecher/OMM12-Resource), a genome-scale metabolic model of Enterocloster clostridioformis. It holds 34 reactions and 2 genes.

1. pyruvate:thiamin diphosphate acetaldehydetransferase (decarboxylating), EC 2.2.1.6, 4.1.3.18
   H+ + Pyruvate + TPP => CO2 + 2-Hydroxyethyl-ThPP  (cytosol)
   Genes: QQR02777_1 or QQR03117_1

2. Butanoate:CoA ligase (AMP-forming), EC 6.2.1.3
   ATP + CoA + Butyrate => PPi + H+ + AMP + Butyryl-CoA  (cytosol)

3. Palmitate:CoA ligase (AMP-forming), EC 6.2.1.3
   ATP + CoA + Palmitate => PPi + H+ + AMP + Palmitoyl-CoA  (cytosol)

4. FACOAL140(ISO), EC 6.2.1.3
   ATP + CoA + fa1 => PPi + AMP + fa1coa  (cytosol)

5. FACOAL150(anteiso), EC 6.2.1.3
   ATP + CoA + fa4 => PPi + AMP + fa4coa  (cytosol)

6. FACOAL150(ISO), EC 6.2.1.3
   ATP + CoA + fa3 => PPi + AMP + fa3coa  (cytosol)

7. FACOAL160(ISO), EC 6.2.1.3
   ATP + CoA + fa6 => PPi + AMP + fa6coa  (cytosol)

8. FACOAL170(anteiso), EC 6.2.1.3
   ATP + CoA + fa12 => PPi + AMP + fa12coa  (cytosol)

9. FACOAL170(ISO), EC 6.2.1.3
   ATP + CoA + fa11 => PPi + AMP + fa11coa  (cytosol)

10. acyl-coenzyme A ligase, EC 6.2.1.3
   ATP + CoA + Myristic acid => PPi + H+ + AMP + Myristoyl-CoA  (cytosol)

11. fatty-acid-CoA ligase (decanoate transport via vectoral Co-A coupling), EC 6.2.1.3
   ATP [cytosol] + CoA [cytosol] + H+ [extracellular space] + Decanoate [extracellular space] => PPi [cytosol] + 2 H+ [cytosol] + AMP [cytosol] + Decanoyl-CoA [cytosol]

12. fatty-acid-CoA ligase (dodecanoate transport via vectoral Co-A coupling), EC 6.2.1.3
   ATP [cytosol] + CoA [cytosol] + H+ [extracellular space] + ddca [extracellular space] => PPi [cytosol] + 2 H+ [cytosol] + AMP [cytosol] + Lauroyl-CoA [cytosol]

13. fatty-acid-CoA ligase (tetradecanoate transport via vectoral Co-A coupling), EC 6.2.1.3
   ATP [cytosol] + CoA [cytosol] + H+ [extracellular space] + Myristic acid [extracellular space] => PPi [cytosol] + 2 H+ [cytosol] + AMP [cytosol] + Myristoyl-CoA [cytosol]

14. fatty-acid-CoA ligase (tetradecenoate transport via vectoral Co-A coupling), EC 6.2.1.3
   ATP [cytosol] + CoA [cytosol] + H+ [extracellular space] + tetradecenoate [extracellular space] => PPi [cytosol] + H+ [cytosol] + AMP [cytosol] + Tetradecenoyl-CoA [cytosol]

15. fatty-acid-CoA ligase (hexadecanoate transport via vectoral Co-A coupling), EC 6.2.1.3
   ATP [cytosol] + CoA [cytosol] + H+ [extracellular space] + Palmitate [extracellular space] => PPi [cytosol] + 2 H+ [cytosol] + AMP [cytosol] + Palmitoyl-CoA [cytosol]

16. fatty-acid-CoA ligase (hexadecenoate transport via vectoral Co-A coupling), EC 6.2.1.3
   ATP [cytosol] + CoA [cytosol] + H+ [extracellular space] + hexadecenoate [extracellular space] => PPi [cytosol] + H+ [cytosol] + AMP [cytosol] + Hexadecenoyl-CoA [cytosol]

17. fatty-acid-CoA ligase (octadecanoate transport via vectoral Co-A coupling), EC 6.2.1.3
   ATP [cytosol] + CoA [cytosol] + H+ [extracellular space] + ocdca [extracellular space] => PPi [cytosol] + 2 H+ [cytosol] + AMP [cytosol] + strcoa [cytosol]

18. fatty-acid-CoA ligase (octadecenoate transport via vectoral Co-A coupling), EC 6.2.1.3
   ATP [cytosol] + CoA [cytosol] + H+ [extracellular space] + octadecenoate [extracellular space] => PPi [cytosol] + H+ [cytosol] + AMP [cytosol] + Octadecenoyl-CoA [cytosol]

19. fatty-acid-CoA ligase (hexanoate transport via vectoral Co-A coupling), EC 6.2.1.3
   ATP [cytosol] + CoA [cytosol] + H+ [extracellular space] + Hexanoate [extracellular space] => PPi [cytosol] + 2 H+ [cytosol] + AMP [cytosol] + Hexanoyl-CoA [cytosol]

20. fatty-acid-CoA ligase (octanoate transport via vectoral Co-A coupling), EC 6.2.1.3
   ATP [cytosol] + CoA [cytosol] + H+ [extracellular space] + octanoate [extracellular space] => PPi [cytosol] + 2 H+ [cytosol] + AMP [cytosol] + Octanoyl-CoA [cytosol]

21. octanoyl-CoA ligase, EC 6.2.1.3
   ATP + CoA + octanoate => PPi + H+ + AMP + Octanoyl-CoA  (cytosol)

22. fatty-acid--CoA ligase (octadecynoate), EC 6.2.1.3
   ATP + CoA + octadecynoate => PPi + AMP + Octadecynoyl-CoA  (cytosol)

23. acyl-coenzyme A ligase, EC 6.2.1.3
   ATP + CoA + ocdca => PPi + H+ + AMP + strcoa  (cytosol)

24. acyl-coenzyme A ligase, EC 6.2.1.3
   ATP + CoA + ddca => PPi + H+ + AMP + Lauroyl-CoA  (cytosol)

25. fatty-acid--CoA ligase (decanoate), peroxisomal, EC 6.2.1.3
   ATP + CoA + Decanoate => PPi + H+ + AMP + Decanoyl-CoA  (cytosol)

26. fatty-acid--CoA ligase (Iso-C16:1), EC 6.2.1.3
   ATP + CoA + Fatty acid (Iso-C16:1) <=> PPi + H+ + AMP + Iso-C16:1 CoA  (cytosol)

27. fatty-acid--CoA ligase (anteiso-C17:1), EC 6.2.1.3
   ATP + CoA + Fatty acid (Anteiso-C17:1) <=> PPi + H+ + AMP + Anteiso-C17:1 CoA  (cytosol)

28. fatty-acid--CoA ligase (Iso-C17:1), EC 6.2.1.3
   ATP + CoA + Fatty acid (Iso-C17:1) <=> PPi + H+ + AMP + Iso-C17:1 CoA  (cytosol)

29. fatty-acid--CoA ligase (Iso-C14:0), EC 6.2.1.3
   ATP + CoA + fa1 => PPi + AMP + Iso-C14:0 CoA  (cytosol)

30. fatty-acid--CoA ligase (anteiso-C15:0), EC 6.2.1.3
   ATP + CoA + fa4 => PPi + AMP + Anteiso-C15:0 CoA  (cytosol)

31. fatty-acid--CoA ligase (Iso-C15:0), EC 6.2.1.3
   ATP + CoA + fa3 => PPi + AMP + Iso-C15:0 CoA  (cytosol)

32. fatty-acid--CoA ligase (Iso-C16:0), EC 6.2.1.3
   ATP + CoA + fa6 => PPi + AMP + Iso-C16:0 CoA  (cytosol)

33. fatty-acid--CoA ligase (Iso-C17:0), EC 6.2.1.3
   ATP + CoA + fa11 => PPi + AMP + Iso-C17:0 CoA  (cytosol)

34. acyl coa transferase (c18:1(c9)), EC 6.2.1.3
   ATP + CoA + Oleate => PPi + H+ + AMP + cis-octadec-9-enoyl-coa  (cytosol)

Genes: QQR02777_1, QQR03117_1